L-homocysteine biosynthesis in Terrabacter aerolatus

Class: Amino-acid biosynthesis. Proteins placed by automatic annotation (unreviewed entries).

Sub-pathway: L-homocysteine from S-adenosyl-L-homocysteine
Step 1 of 1: adenosylhomocysteinase (EC 3.13.2.1). Genes: ahcY (TAE01_21490, A0A512D1J6)
  S-adenosyl-L-homocysteine + H2O = L-homocysteine + adenosine [RHEA:21708]
